Organism: Poecilia mexicana. Proteins placed by automatic annotation (unreviewed entries).

Member: [heparan sulfate]-glucosamine N-sulfotransferase (EC 2.8.2.8). Genes: ENSPMEG00000011654.1 (A0A3B3X470)
  alpha-D-glucosaminyl-[heparan sulfate](n) + 3'-phosphoadenylyl sulfate = N-sulfo-alpha-D-glucosaminyl-[heparan sulfate](n) + adenosine 3',5'-bisphosphate + 2 H(+) [RHEA:21980]
Member: protein xylosyltransferase (EC 2.4.2.26). Genes: ENSPMEG00000000863.1 (A0A3B3X329), ENSPMEG00000000386.1 (A0A3B3XIF8), ENSPMEG00000024309.1 (A0A3B3Z5M7)
  L-seryl-[protein] + UDP-alpha-D-xylose = 3-O-(beta-D-xylosyl)-L-seryl-[protein] + UDP + H(+) [RHEA:50192]
Other members. Genes: ENSPMEG00000008687.1 (A0A3B3WW79), ENSPMEG00000016578.1 (A0A3B3XGP2)

Pathway: heparan sulfate biosynthesis (glycan metabolism) in Poecilia mexicana.
